Organism: Carpinus fangiana
Source: MapMan bin assignment (PLAZA 5.0)

Genes assigned to this bin (1):
- Cfa016753

MapMan bin: DNA damage response > base excision repair (BER) > apurinic/apyrimidinic (AP) endonuclease activities > AP-endonuclease (ARP)
Identifier: 14.5.10.3
Parent bin: DNA damage response > base excision repair (BER) > apurinic/apyrimidinic (AP) endonuclease activities
